Organism: Solanum lycopersicum
Source: MapMan bin assignment (PLAZA 5.0)

Genes assigned to this bin (2):
- LOC101268712 (dnaJ protein ERDJ2)
- Solyc03g007610.4

MapMan bin: Protein translocation > endoplasmic reticulum > co-translational insertion system > accessory component Sec63
Identifier: 23.3.1.5
Parent bin: Protein translocation > endoplasmic reticulum > co-translational insertion system
